MapMan bin: RNA processing > RNA modification > tRNA methylation > TRM9-TRM112 tRNA uridine-methyltransferase complex > component TRM9
Species: Oryza sativa Kitaake
Database: MapMan bin assignment (PLAZA 5.0)
Identifier: 16.5.7.4.1
Parent bin: RNA processing > RNA modification > tRNA methylation > TRM9-TRM112 tRNA uridine-methyltransferase complex

Genes assigned to this bin (1):
- OsKitaake02g335100
